Organism: Halopseudomonas pachastrellae. Proteins placed by automatic annotation (unreviewed entries).

Sub-pathway: protoheme from protoporphyrin-IX
Step 1 of 1: protoporphyrin ferrochelatase (EC 4.98.1.1); coproporphyrin ferrochelatase (EC 4.99.1.9). Genes: hemH (BXT89_07115, A0A1S8DI96)
  heme b + 2 H(+) = protoporphyrin IX + Fe(2+) [RHEA:22584]
  Fe-coproporphyrin III + 2 H(+) = coproporphyrin III + Fe(2+) [RHEA:49572]

Not placed at a step:
Other members. Genes: BXT89_13690 (A0A1S8DD20)

Pathway: protoheme biosynthesis (porphyrin-containing compound metabolism) in Halopseudomonas pachastrellae.
